Tm9sf3
Organism: Rattus norvegicus (translated from human by orthology)
Evidence: text mining, prediction, high-throughput screens or automatic expansion of pathway diagrams; not curated as such by hand
Identifier: D3ZUD8

Text-mined or predicted regulation:
- Transcription factors without a cited paper, each regulates transcription of Tm9sf3: A0A8I5ZMQ8, E2f4, Ets1, Gata2, Gata3, Mitf, Tfap2c [PAZAR, DoRothEA confidence D]; A6JL60 [HOCOMOCO, JASPAR, ReMap, DoRothEA confidence C]; Etv1, Foxp1 [ReMap, DoRothEA confidence D]; Foxa1 [HOCOMOCO, PAZAR, DoRothEA confidence C]